# Steroid biosynthesis - Trichoderma reesei RUT C-30
KEGG pathway trr00100
Organism: Trichoderma reesei RUT C-30 (Eukaryotes > Fungi > Ascomycetes > Sordariomycetes)
The steps and any description are KEGG's general ones. This genome's genes are matched to them by orthology.
Class: Metabolism > Lipid metabolism

[Ergocalciferol biosynthesis, FPP => ergosterol/ergocalciferol (module M00102, complete in this genome)]
1. trans,trans-Farnesyl diphosphate => Presqualene diphosphate. 2 trans,trans-Farnesyl diphosphate <=> Diphosphate + Presqualene diphosphate (R00702, EC 2.5.1.21). Catalysed by farnesyl-diphosphate farnesyltransferase: M419DRAFT_25484.
2. Presqualene diphosphate => Squalene. Presqualene diphosphate + NADPH + H+ <=> Diphosphate + Squalene + NADP+ (R02872, EC 2.5.1.21). Catalysed by farnesyl-diphosphate farnesyltransferase: M419DRAFT_25484.
3. Squalene => (S)-2,3-Epoxysqualene. Squalene + Oxygen + [Reduced NADPH---hemoprotein reductase] <=> (S)-2,3-Epoxysqualene + [Oxidized NADPH---hemoprotein reductase] + H2O (R02874, EC 1.14.14.17). Catalysed by squalene monooxygenase: M419DRAFT_109136.
4. (S)-2,3-Epoxysqualene <=> Lanosterol (R03199, EC 5.4.99.7). Catalysed by lanosterol synthase: M419DRAFT_136748.
5. Lanosterol => 4,4-Dimethyl-5alpha-cholesta-8,14,24-trien-3beta-ol. Lanosterol + 3 [Reduced NADPH---hemoprotein reductase] + 3 Oxygen <=> 4,4-Dimethyl-5alpha-cholesta-8,14,24-trien-3beta-ol + Formate + 3 [Oxidized NADPH---hemoprotein reductase] + 4 H2O (R05640, EC 1.14.14.154). Catalysed by sterol 14alpha-demethylase: M419DRAFT_107898.
6. 4,4-Dimethyl-5alpha-cholesta-8,14,24-trien-3beta-ol => 14-Demethyllanosterol. 14-Demethyllanosterol + NADP+ <=> 4,4-Dimethyl-5alpha-cholesta-8,14,24-trien-3beta-ol + NADPH + H+ (R05639, EC 1.3.1.70). Catalysed by Delta14-sterol reductase: M419DRAFT_141503, M419DRAFT_99422.
7. 14-Demethyllanosterol => 4alpha-Methylzymosterol-4-carboxylate. 14-Demethyllanosterol + 6 Ferrocytochrome b5 + 3 Oxygen + 6 H+ <=> 4alpha-Methylzymosterol-4-carboxylate + 6 Ferricytochrome b5 + 4 H2O (R07509, EC 1.14.18.9). Catalysed by methylsterol monooxygenase: M419DRAFT_121962.
8. 4alpha-Methylzymosterol-4-carboxylate => 3-Keto-4-methylzymosterol. 4alpha-Methylzymosterol-4-carboxylate + NADP+ <=> 3-Keto-4-methylzymosterol + NADPH + H+ + CO2 (R07494, EC 1.1.1.170). Catalysed by sterol-4alpha-carboxylate 3-dehydrogenase (decarboxylating): M419DRAFT_25332.
9. 3-Keto-4-methylzymosterol => 4alpha-Methylzymosterol. 3-Keto-4-methylzymosterol + NADPH + H+ <=> 4alpha-Methylzymosterol + NADP+ (R07495, EC 1.1.1.270). Catalysed by 3-keto steroid reductase: M419DRAFT_72950.
10. 4alpha-Methylzymosterol => 4alpha-Carboxy-5alpha-cholesta-8,24-dien-3beta-ol. 4alpha-Methylzymosterol + 6 Ferrocytochrome b5 + 3 Oxygen + 6 H+ <=> 4alpha-Carboxy-5alpha-cholesta-8,24-dien-3beta-ol + 6 Ferricytochrome b5 + 4 H2O (R12403, EC 1.14.18.9). Catalysed by methylsterol monooxygenase: M419DRAFT_121962.
11. 4alpha-Carboxy-5alpha-cholesta-8,24-dien-3beta-ol => Zymosterone. 4alpha-Carboxy-5alpha-cholesta-8,24-dien-3beta-ol + NADP+ <=> Zymosterone + NADPH + H+ + CO2 (R12404, EC 1.1.1.170). Catalysed by sterol-4alpha-carboxylate 3-dehydrogenase (decarboxylating): M419DRAFT_25332.
12. Zymosterone => Zymosterol. Zymosterone + NADPH + H+ <=> Zymosterol + NADP+ (R12405, EC 1.1.1.270). Catalysed by 3-keto steroid reductase: M419DRAFT_72950.
13. Zymosterol => Fecosterol. S-Adenosyl-L-methionine + Zymosterol <=> S-Adenosyl-L-homocysteine + Fecosterol (R04427, EC 2.1.1.41). Catalysed by sterol 24-C-methyltransferase: M419DRAFT_108988, M419DRAFT_72858.
14. Fecosterol <=> Episterol (R07497). Catalysed by C-8 sterol isomerase: M419DRAFT_138240.
15. Episterol => 5-Dehydroepisterol. Episterol + 2 Ferrocytochrome b5 + Oxygen + 2 H+ <=> 5-Dehydroepisterol + 2 Ferricytochrome b5 + 2 H2O (R07491, EC 1.14.19.20). Catalysed by Delta7-sterol 5-desaturase: M419DRAFT_104664.
16. 5-Dehydroepisterol => Ergosta-5,7,22,24(28)-tetraen-3beta-ol. 5-Dehydroepisterol + NADPH + H+ + Oxygen <=> Ergosta-5,7,22,24(28)-tetraen-3beta-ol + NADP+ + 2 H2O (R07506, EC 1.14.19.41). Catalysed by sterol 22-desaturase: M419DRAFT_141218, M419DRAFT_74177.
17. Ergosta-5,7,22,24(28)-tetraen-3beta-ol => Ergosterol. Ergosterol + NADP+ <=> Ergosta-5,7,22,24(28)-tetraen-3beta-ol + NADPH + H+ (R05641, EC 1.3.1.71). Catalysed by Delta24(24(1))-sterol reductase: M419DRAFT_25295.
18. Ergosterol => Vitamin D2. Ergosterol + hn <=> Vitamin D2 (R03677). Non-enzymatic.

[Cholesterol biosynthesis, FPP => cholesterol (module M00101, partly present)]
1. trans,trans-Farnesyl diphosphate => Presqualene diphosphate. Reaction R00702 (M419DRAFT_25484), as in step 1 of module M00102.
2. Presqualene diphosphate => Squalene. Reaction R02872 (M419DRAFT_25484), as in step 2 of module M00102.
3. Squalene => (S)-2,3-Epoxysqualene. Reaction R02874 (M419DRAFT_109136), as in step 3 of module M00102.
4. (S)-2,3-Epoxysqualene => Lanosterol. Reaction R03199 (M419DRAFT_136748), as in step 4 of module M00102.
5. Lanosterol => 4,4-Dimethyl-5alpha-cholesta-8,14,24-trien-3beta-ol. Reaction R05640 (M419DRAFT_107898), as in step 5 of module M00102.
6. 4,4-Dimethyl-5alpha-cholesta-8,14,24-trien-3beta-ol => 14-Demethyllanosterol. Reaction R05639 (M419DRAFT_141503, M419DRAFT_99422), as in step 6 of module M00102.
7. 14-Demethyllanosterol => 4alpha-Methylzymosterol-4-carboxylate. Reaction R07509 (M419DRAFT_121962), as in step 7 of module M00102.
8. 4alpha-Methylzymosterol-4-carboxylate => 3-Keto-4-methylzymosterol. Reaction R07494 (M419DRAFT_25332), as in step 8 of module M00102.
9. 3-Keto-4-methylzymosterol => 4alpha-Methylzymosterol. Reaction R07495 (M419DRAFT_72950), as in step 9 of module M00102.
10. 4alpha-Methylzymosterol => 4alpha-Carboxy-5alpha-cholesta-8,24-dien-3beta-ol. Reaction R12403 (M419DRAFT_121962), as in step 10 of module M00102.
11. 4alpha-Carboxy-5alpha-cholesta-8,24-dien-3beta-ol => Zymosterone. Reaction R12404 (M419DRAFT_25332), as in step 11 of module M00102.
12. Zymosterone => Zymosterol. Reaction R12405 (M419DRAFT_72950), as in step 12 of module M00102.
13. Zymosterol <=> 5alpha-Cholest-8-en-3beta-ol. Zymosterol + NADPH + H+ <=> 5alpha-Cholest-8-en-3beta-ol + NADP+ (R07498, EC 1.3.1.72). Catalysed by Delta24-sterol reductase: M419DRAFT_109375, M419DRAFT_137163, M419DRAFT_73170.
14. 5alpha-Cholest-8-en-3beta-ol => Lathosterol. Lathosterol <=> 5alpha-Cholest-8-en-3beta-ol (R03353, EC 5.3.3.5). Catalysed by cholestenol Delta-isomerase: M419DRAFT_133622, M419DRAFT_25753.
15. Lathosterol => 7-Dehydrocholesterol. Lathosterol + 2 Ferrocytochrome b5 + Oxygen + 2 H+ <=> 7-Dehydrocholesterol + 2 Ferricytochrome b5 + 2 H2O (R07215, EC 1.14.19.20). Catalysed by Delta7-sterol 5-desaturase: M419DRAFT_104664.
16. 7-Dehydrocholesterol => Cholesterol. Reaction R01451 or R01456. No gene is listed for this step.

[Further reactions]
Cycloartenol => 24-Methylidenecycloartanol. Cycloartenol + S-Adenosyl-L-methionine <=> 24-Methylidenecycloartanol + S-Adenosyl-L-homocysteine (R07481, EC 2.1.1.41). Catalysed by sterol 24-C-methyltransferase: M419DRAFT_108988, M419DRAFT_72858.
Obtusifoliol => 4alpha-Methyl-5alpha-ergosta-8,14,24(28)-trien-3beta-ol. Obtusifoliol + 3 [Reduced NADPH---hemoprotein reductase] + 3 Oxygen <=> 4alpha-Methyl-5alpha-ergosta-8,14,24(28)-trien-3beta-ol + Formate + 3 [Oxidized NADPH---hemoprotein reductase] + 4 H2O (R05731, EC 1.14.14.154). Catalysed by sterol 14alpha-demethylase: M419DRAFT_107898.
4alpha-Methyl-5alpha-ergosta-8,14,24(28)-trien-3beta-ol => 4alpha-Methylfecosterol. 4alpha-Methyl-5alpha-ergosta-8,14,24(28)-trien-3beta-ol + NADPH + H+ <=> 4alpha-Methylfecosterol + NADP+ (R07483, EC 1.3.1.70). Catalysed by Delta14-sterol reductase: M419DRAFT_141503, M419DRAFT_99422.
4alpha-Methylfecosterol <=> 24-Methylenelophenol (R07484, EC 5.3.3.5). Catalysed by cholestenol Delta-isomerase: M419DRAFT_133622, M419DRAFT_25753.
Delta7-Avenasterol => 5-Dehydroavenasterol. Delta7-Avenasterol + 2 Ferrocytochrome b5 + Oxygen + 2 H+ <=> 5-Dehydroavenasterol + 2 Ferricytochrome b5 + 2 H2O (R07486, EC 1.14.19.20). Catalysed by Delta7-sterol 5-desaturase: M419DRAFT_104664.
Isofucosterol => beta-Sitosterol. Isofucosterol + NADPH + H+ <=> beta-Sitosterol + NADP+ (R07488, EC 1.3.1.-). Catalysed by Delta24-sterol reductase: M419DRAFT_109375, M419DRAFT_137163, M419DRAFT_73170.
24-Methylenecholesterol => Campesterol. 24-Methylenecholesterol + NADPH + H+ <=> Campesterol + NADP+ (R07493, EC 1.3.1.-). Catalysed by Delta24-sterol reductase: M419DRAFT_109375, M419DRAFT_137163, M419DRAFT_73170.
Episterol => 5,7,24(28)-Ergostatrienol. Episterol + 2 Ferrocytochrome b5 + Oxygen + 2 H+ <=> 5,7,24(28)-Ergostatrienol + 2 Ferricytochrome b5 + 2 H2O (R07505). Catalysed by Delta7-sterol 5-desaturase: M419DRAFT_104664.
24-Methylenecholesterol => 24-epi-Campesterol. 24-Methylenecholesterol + NADPH + H+ <=> 24-epi-Campesterol + NADP+ (R11096, EC 1.3.1.-). Catalysed by Delta24-sterol reductase: M419DRAFT_109375, M419DRAFT_137163, M419DRAFT_73170.
Lanosterol <=> 24,25-Dihydrolanosterol. Lanosterol + NADPH + H+ <=> 24,25-Dihydrolanosterol + NADP+ (R03689, EC 1.3.1.72). Catalysed by Delta24-sterol reductase: M419DRAFT_109375, M419DRAFT_137163, M419DRAFT_73170.
Lanosterol => 4,4-Dimethyl-5alpha-cholesta-8,14,24-trien-3beta-ol. Lanosterol + 6 Reduced ferredoxin + 6 H+ + 3 Oxygen <=> 4,4-Dimethyl-5alpha-cholesta-8,14,24-trien-3beta-ol + Formate + 6 Oxidized ferredoxin + 4 H2O (R12323, EC 1.14.15.36). Catalysed by sterol 14alpha-demethylase: M419DRAFT_107898.
14-Demethyllanosterol <=> 4,4-Dimethyl-5alpha-cholesta-8-en-3beta-ol. 14-Demethyllanosterol + NADPH + H+ <=> 4,4-Dimethyl-5alpha-cholesta-8-en-3beta-ol + NADP+ (R07499, EC 1.3.1.72). Catalysed by Delta24-sterol reductase: M419DRAFT_109375, M419DRAFT_137163, M419DRAFT_73170.
Zymosterol <=> 5alpha-Cholesta-7,24-dien-3beta-ol (R04804, EC 5.3.3.5). Catalysed by cholestenol Delta-isomerase: M419DRAFT_133622, M419DRAFT_25753.
7-Dehydrodesmosterol <=> 7-Dehydrocholesterol. 7-Dehydrodesmosterol + NADPH + H+ <=> 7-Dehydrocholesterol + NADP+ (R07507, EC 1.3.1.72). Catalysed by Delta24-sterol reductase: M419DRAFT_109375, M419DRAFT_137163, M419DRAFT_73170.
Lathosterol <=> 5alpha-Cholesta-7,24-dien-3beta-ol. Lathosterol + NADP+ <=> 5alpha-Cholesta-7,24-dien-3beta-ol + NADPH + H+ (R05703, EC 1.3.1.72). Catalysed by Delta24-sterol reductase: M419DRAFT_109375, M419DRAFT_137163, M419DRAFT_73170.
Cholesterol <=> Desmosterol. Cholesterol + NADP+ <=> Desmosterol + H+ + NADPH (R01457, EC 1.3.1.72). Catalysed by Delta24-sterol reductase: M419DRAFT_109375, M419DRAFT_137163, M419DRAFT_73170.
Cholesterol <=> Cholesterol ester. Acyl-CoA + Cholesterol <=> CoA + Cholesterol ester (R01461, EC 2.3.1.26). Catalysed by sterol O-acyltransferase: M419DRAFT_102202.
Cholesterol ester => Cholesterol. Cholesterol ester + H2O <=> Cholesterol + Fatty acid (R01462, EC 3.1.1.13). Catalysed by lysosomal acid lipase/cholesteryl ester hydrolase: M419DRAFT_113024; TAG lipase / steryl ester hydrolase / phospholipase A2 / LPA acyltransferase: M419DRAFT_135659.

[Compounds on the reference map, across all species]
Cholesterol; trans,trans-Farnesyl diphosphate; Squalene; (S)-2,3-Epoxysqualene; 7-Dehydrocholesterol; Lathosterol; Calcidiol; Calcitriol; Ergosterol; Lanosterol; beta-Sitosterol; Campesterol; Desmosterol; Cycloartenol; Obtusifoliol; Cycloeucalenol; Cholesterol ester; Presqualene diphosphate; 5alpha-Cholest-8-en-3beta-ol; Fecosterol; 4alpha-Methylzymosterol; 7-Dehydrodesmosterol; 14-Demethyllanosterol; 24,25-Dihydrolanosterol; Zymosterol; 5alpha-Cholesta-7,24-dien-3beta-ol; Ergosta-5,7,22,24(28)-tetraen-3beta-ol; Vitamin D2; Stigmasterol; Vitamin D3; Secalciferol; Brassicasterol; Isofucosterol; 24-Methylidenecycloartanol; 4,4-Dimethyl-5alpha-cholesta-8,14,24-trien-3beta-ol; 4alpha-Methyl-5alpha-ergosta-8,14,24(28)-trien-3beta-ol; 24-Methylenelophenol; 24-Ethylidenelophenol; 4alpha-Methylfecosterol; Episterol; 5-Dehydroepisterol; 24-Methylenecholesterol; Delta7-Avenasterol; 5-Dehydroavenasterol; 4alpha-Methylzymosterol-4-carboxylate; 3-Keto-4-methylzymosterol; 4,4-Dimethyl-5alpha-cholesta-8-en-3beta-ol; Calcitetrol; 24-epi-Campesterol; 4alpha-Carboxy-5alpha-cholesta-8,24-dien-3beta-ol; 3beta-Hydroxy-4beta,14alpha-dimethyl-9beta,19-cyclo-5alpha-ergost-24(24(1))-en-4alpha-carboxylate; 3beta-Hydroxyergosta-7,24(24(1))-dien-4alpha-carboxylate; 4alpha-Carboxy-stigmasta-7,24(24(1))-dien-3beta-ol; Cycloeucalenone; Episterone; Avenastenone; Zymosterone

[Modules complete in this genome]
Ergocalciferol biosynthesis, FPP => ergosterol/ergocalciferol (M00102)

[Related pathways]
Terpenoid backbone biosynthesis
